MapMan bin: Protein translocation > nucleus > nuclear pore complex (NPC) > outer ring > scaffold nucleoporin (RAE1)
Species: Solanum lycopersicum
Database: MapMan bin assignment (MapMan store resource 539)
Identifier: 23.5.1.1.9
Parent bin: Protein translocation > nucleus > nuclear pore complex (NPC) > outer ring

Genes assigned to this bin (1):
- LOC101247869 (protein RAE1)
